# AT4G15620
Organism: Arabidopsis thaliana

Ligands in cell-cell communication lists:
AIR3 (Subtilisin-like protease SBT5.3): listed by PlantPhoneDB; from STRING